Organism: Iodidimonas nitroreducens. Proteins placed by automatic annotation (unreviewed entries).

Sub-pathway: glycine from L-serine
Step 1 of 1: glycine hydroxymethyltransferase (EC 2.1.2.1). Genes: glyA2 (JCM17846_32950, A0A5A7NB35)
  (6R)-5,10-methylene-5,6,7,8-tetrahydrofolate + glycine + H2O = (6S)-5,6,7,8-tetrahydrofolate + L-serine [RHEA:15481]

Pathway: glycine biosynthesis (amino-acid biosynthesis) in Iodidimonas nitroreducens.
